Organism: Marchantia polymorpha
Source: MapMan bin assignment (MapMan store resource 538)

Peroxisomal long-chain acyl-CoA synthetase (1):
mapoly0154s0034

Core beta-oxidation (6):
mapoly0007s0119, mapoly0014s0189, mapoly0027s0009, mapoly0037s0018, mapoly0055s0037, mapoly0073s0018

Alternative beta-oxidation (2):
mapoly0111s0015 mapoly0135s0031

Alpha-oxidation (2):
mapoly0031s0055, mapoly0089s0042

Auxiliary activities (5):
mapoly0048s0081, mapoly0056s0143, mapoly0057s0046, mapoly0065s0040, mapoly0104s0006

Glyoxylate cycle (7):
mapoly0023s0108, mapoly0154s0035, mapoly0115s0061, mapoly0111s0039, mapoly0015s0129, mapoly0091s0007, mapoly0013s0086

MapMan bin: Lipid metabolism > fatty acid metabolism > fatty acid degradation
Identifier: 5.1.9
Parent bin: Lipid metabolism > fatty acid metabolism
Child terms with annotated genes: Lipid metabolism > fatty acid metabolism > fatty acid degradation > peroxisomal long-chain acyl-CoA synthetase (LACS6/7) (1); Lipid metabolism > fatty acid metabolism > fatty acid degradation > core beta-oxidation (6); Lipid metabolism > fatty acid metabolism > fatty acid degradation > alternative beta-oxidation (2); Lipid metabolism > fatty acid metabolism > fatty acid degradation > alpha-oxidation (2); Lipid metabolism > fatty acid metabolism > fatty acid degradation > auxiliary degradation activities (5); Lipid metabolism > fatty acid metabolism > fatty acid degradation > glyoxylate cycle (7)
